A KEGG organism pathway
Organism: Sphingomicrobium maritimum (Prokaryotes > Bacteria > Alphaproteobacteria > Sphingomicrobium)
Derived from the reference map by orthology, which does not show that the pathway is active here.
Only part of this genome's gene assignments is listed here.

[Interactions and regulation (reference wiring, genes placed by orthology)]
* beta-Lactam antibiotics inhibits mrdA, WJT74_08500 [ftsI] and WJT74_11510 [acrA].

[Genes]
* nagZ (WJT74_08405): beta-N-acetylhexosaminidase [K01207; EC 3.2.1.52]
* WJT74_11510: efflux RND transporter periplasmic adaptor subunit [K03585]
* WJT74_08500: penicillin-binding protein 2 [K03587; EC 3.4.16.4]
* mrdA (WJT74_05490): penicillin-binding protein 2 [K05515; EC 3.4.16.4]

This pathway is beta-Lactam resistance - Sphingomicrobium maritimum.
KEGG pathway smat01501
Class: Human Diseases > Drug resistance: antimicrobial
